# Foodborne Diseases

Organism: Mus musculus
Source: Rat Genome Database disease ontology annotations
Evidence codes: ISO sequence orthology

Acute illnesses, usually affecting the GASTROINTESTINAL TRACT, brought on by consuming contaminated food or beverages. Most of these diseases are infectious, caused by a variety of bacteria, viruses, or parasites that can be foodborne. Sometimes the diseases are caused by harmful toxins from the microbes or other chemicals present in the food. Especially in the latter case, the condition is often called food poisoning.

Genes annotated directly (1):
- Hp (haptoglobin): ISO from CTD PMID:21075095

Further genes annotated to more specific terms (3):
Cask, Ikbkg, G6pdx

Identifier: DOID:9006436
Synonyms: Food-borne Disease; Foodborne Disease; Food borne Diseases; Food borne Illnesses; Foodborne Illnesses; Food Poisoning
Parent terms: is a Poisoning
Child terms with annotated genes: favism (3)
